S-adenosylmethioninamine biosynthesis in Dromas ardeola

Class: Amine and polyamine biosynthesis. Proteins placed by automatic annotation (unreviewed entries).

Sub-pathway: S-adenosylmethioninamine from S-adenosyl-L-methionine
Step 1 of 1: adenosylmethionine decarboxylase (EC 4.1.1.50). Genes: Amd1 (DROARD_R04235, A0A7K5XMF6)
  S-adenosyl-L-methionine + H(+) = S-adenosyl 3-(methylsulfanyl)propylamine + CO2 [RHEA:15981]
